Pathway: Degradation of flavonoids - Mycolicibacterium farcinogenes
KEGG pathway mfg00946
Organism: Mycolicibacterium farcinogenes (Prokaryotes > Bacteria > Actinomycetota > Mycolicibacterium)
The steps and any description are KEGG's general ones. This genome's genes are matched to them by orthology.
Class: Metabolism > Biosynthesis of other secondary metabolites

Reactions
Daidzin => Daidzein. Daidzin + H2O <=> Daidzein + beta-D-Glucose (R13051, EC 3.2.1.21). Catalysed by beta-glucosidase: K6L26_20205.
Genistin => Genistein. Genistin + H2O <=> Genistein + beta-D-Glucose (R13052, EC 3.2.1.21). Catalysed by beta-glucosidase: K6L26_20205.
Isoquercitrin => Quercetin. Isoquercitrin + H2O <=> Quercetin + beta-D-Glucose (R13065, EC 3.2.1.21). Catalysed by beta-glucosidase: K6L26_20205.
Naringenin 7-O-beta-D-glucoside => Naringenin. Naringenin 7-O-beta-D-glucoside + H2O <=> Naringenin + beta-D-Glucose (R13081, EC 3.2.1.21). Catalysed by beta-glucosidase: K6L26_20205.
